A KEGG organism pathway
Organism: Gracilinema caldarium (Prokaryotes > Bacteria > Spirochaetota > Gracilinema)
The steps and any description are KEGG's general ones. This genome's genes are matched to them by orthology.

[Reactions]
L-Aspartate => L-Asparagine. ATP + L-Aspartate + Ammonia <=> AMP + Diphosphate + L-Asparagine (R00483, EC 6.3.1.1). Catalysed by aspartate--ammonia ligase: Spica_0929.
L-Asparagine => L-Aspartate. L-Asparagine + H2O <=> L-Aspartate + Ammonia (R00485, EC 3.5.1.1). Catalysed by L-asparaginase: Spica_0953.
Dhurrin => (S)-4-Hydroxymandelonitrile. Dhurrin + H2O <=> (S)-4-Hydroxymandelonitrile + beta-D-Glucose (R10035, EC 3.2.1.21). Catalysed by beta-glucosidase: Spica_0603, Spica_0765; beta-glucosidase: Spica_0975.
Glycine <=> L-Serine. 5,10-Methylenetetrahydrofolate + Glycine + H2O <=> Tetrahydrofolate + L-Serine (R00945, EC 2.1.2.1). Catalysed by glycine hydroxymethyltransferase: Spica_0118.
Prunasin => Mandelonitrile. Prunasin + H2O <=> Mandelonitrile + D-Glucose (R02558, EC 3.2.1.21). Catalysed by beta-glucosidase: Spica_0603, Spica_0765; beta-glucosidase: Spica_0975.
Amygdalin => Prunasin. Prunasin + D-Glucose <=> Amygdalin + H2O (R02985, EC 3.2.1.21). Catalysed by beta-glucosidase: Spica_0603, Spica_0765; beta-glucosidase: Spica_0975.
Lotaustralin => (2R)-2-Hydroxy-2-methylbutanenitrile. Lotaustralin + H2O <=> (2R)-2-Hydroxy-2-methylbutanenitrile + beta-D-Glucose (R10039, EC 3.2.1.21). Catalysed by beta-glucosidase: Spica_0603, Spica_0765; beta-glucosidase: Spica_0975.
Linamarin => Acetone cyanohydrin. Linamarin + H2O <=> Acetone cyanohydrin + beta-D-Glucose (R10040, EC 3.2.1.21). Catalysed by beta-glucosidase: Spica_0603, Spica_0765; beta-glucosidase: Spica_0975.

This pathway is Cyanoamino acid metabolism - Gracilinema caldarium.
KEGG pathway scd00460
Class: Metabolism > Metabolism of other amino acids
